Glycolysis / Gluconeogenesis in unclassified Candidatus Gastranaerophilales (metagenomic species pangenome msp_1996)
Subsystem of Gut microbiome atlas model msp_1996, a genome-scale metabolic model of unclassified Candidatus Gastranaerophilales (metagenomic species pangenome msp_1996). It holds 15 reactions.
The model file names no subsystems; reactions are grouped by the subsystem or pathway that their identifiers have in BiGG, VMH, KEGG or MetaCyc, so a group may be only a fragment of its pathway.

1. ATP:oxaloacetate carboxy-lyase (transphosphorylating), EC 4.1.1.49
   ATP + Oxaloacetate + H+ → ADP + CO2 + Phosphoenolpyruvate  (cytosol)

2. ATP:pyruvate O2-phosphotransferase, EC 2.7.1.40
   ADP + Phosphoenolpyruvate → ATP + Pyruvate  (cytosol)

3. pyruvate:thiamin diphosphate acetaldehydetransferase, EC 1.2.4.1, 2.2.1.6, 4.1.1.1
   Pyruvate + TPP + H+ → CO2 + 2-Hydroxyethyl-ThPP  (cytosol)

4. (S)-Lactate:NAD+ oxidoreductase, EC 1.1.1.27
   NADH + Pyruvate + H+ → NAD + L-Lactate  (cytosol)

5. pyruvate:ferredoxin 2-oxidoreductase (CoA-acetylating), EC 1.2.7.1
   CoA + Pyruvate + 2 Oxidizedferredoxin → CO2 + Acetyl-CoA + 2 H+ + 2 Reducedferredoxin  (cytosol)

6. Ethanol:NAD+ oxidoreductase, EC 1.1.1.1, 1.1.1.71
   NAD + Ethanol ⇌ NADH + H+ + Acetaldehyde  (cytosol)

7. Acetaldehyde:NAD+ oxidoreductase, EC 1.2.1.3, 1.2.1.5
   H2O + NAD + Acetaldehyde → NADH + Acetate + 2 H+  (cytosol)

8. alpha-D-Glucose 1-phosphate 1,6-phosphomutase, EC 5.4.2.2, 5.4.2.5
   Glucose-1-phosphate ⇌ D-glucose-6-phosphate  (cytosol)

9. alpha-D-Glucose 6-phosphate ketol-isomerase, EC 5.1.3.15, 5.3.1.9
   D-glucose-6-phosphate ⇌ beta-D-Glucose 6-phosphate  (cytosol)

10. beta-D-Glucose 6-phosphate ketol-isomerase, EC 5.3.1.9
   beta-D-Glucose 6-phosphate ⇌ D-fructose-6-phosphate  (cytosol)

11. D-Glyceraldehyde-3-phosphate ketol-isomerase, EC 5.3.1.1
   Glyceraldehyde3-phosphate ⇌ Glycerone-phosphate  (cytosol)

12. D-Glyceraldehyde-3-phosphate:NAD+ oxidoreductase(phosphorylating), EC 1.2.1.12, 1.2.1.13, 1.2.1.59
   NAD + Phosphate + Glyceraldehyde3-phosphate ⇌ NADH + 1,3-Bisphospho-D-glycerate  (cytosol)

13. ATP:3-phospho-D-glycerate 1-phosphotransferase, EC 2.7.2.3
   ADP + 1,3-Bisphospho-D-glycerate → ATP + H+ + 3-Phosphoglycerate  (cytosol)

14. 2-Phospho-D-glycerate 2,3-phosphomutase, EC 5.4.2.1, 5.4.2.4
   2-Phospho-D-glycerate ⇌ 3-Phosphoglycerate  (cytosol)

15. ATP:D-glucose 6-phosphotransferase, EC 2.7.1.1, 2.7.1.2
   ATP + beta-D-Glucose → ADP + beta-D-Glucose 6-phosphate  (cytosol)